Pyridoxal 5'-phosphate biosynthesis in Thermostaphylospora chromogena

Class: Cofactor biosynthesis. Proteins placed by automatic annotation (unreviewed entries).

Member: pyridoxal 5'-phosphate synthase (glutamine hydrolyzing) (EC 4.3.3.6). Genes: pdxS (SAMN04489764_4643, A0A1H1HNN4)
  aldehydo-D-ribose 5-phosphate + D-glyceraldehyde 3-phosphate + L-glutamine = pyridoxal 5'-phosphate + L-glutamate + phosphate + 3 H2O + H(+) [RHEA:31507]
Member: pyridoxal 5'-phosphate synthase (glutamine hydrolyzing) (EC 4.3.3.6); glutaminase (EC 3.5.1.2). Genes: pdxT (SAMN04489764_4641, A0A1H1HNI9)
  aldehydo-D-ribose 5-phosphate + D-glyceraldehyde 3-phosphate + L-glutamine = pyridoxal 5'-phosphate + L-glutamate + phosphate + 3 H2O + H(+) [RHEA:31507]
  L-glutamine + H2O = L-glutamate + NH4(+) [RHEA:15889]
